Organism: Caballeronia glebae. Proteins placed by automatic annotation (unreviewed entries).

Sub-pathway: 2-hydroxy-3-oxobutyl phosphate from D-ribulose 5-phosphate
Step 1 of 1: 3,4-dihydroxy-2-butanone-4-phosphate synthase (EC 4.1.99.12). Genes: ribB (AWB82_00478, A0A157ZBF8), ribB (AWB82_02451, A0A158AJD7)
  D-ribulose 5-phosphate = (2S)-2-hydroxy-3-oxobutyl phosphate + formate + H(+) [RHEA:18457]

Sub-pathway: 5-amino-6-(D-ribitylamino)uracil from GTP
Step 1 of 4: GTP cyclohydrolase II (EC 3.5.4.25). Genes: ribA (AWB82_00860, A0A157ZLD7)
  GTP + 4 H2O = 2,5-diamino-6-hydroxy-4-(5-phosphoribosylamino)-pyrimidine + formate + 2 phosphate + 3 H(+) [RHEA:23704]
Step 2 of 4: diaminohydroxyphosphoribosylaminopyrimidine deaminase (EC 3.5.4.26); 5-amino-6-(5-phosphoribosylamino)uracil reductase (EC 1.1.1.193). Genes: AWB82_02449 (A0A158AJE3)
  2,5-diamino-6-hydroxy-4-(5-phosphoribosylamino)-pyrimidine + H2O + H(+) = 5-amino-6-(5-phospho-D-ribosylamino)uracil + NH4(+) [RHEA:21868]
  5-amino-6-(5-phospho-D-ribitylamino)uracil + NADP(+) = 5-amino-6-(5-phospho-D-ribosylamino)uracil + NADPH + H(+) [RHEA:17845]

Sub-pathway: riboflavin from 2-hydroxy-3-oxobutyl phosphate and 5-amino-6-(D-ribitylamino)uracil
Step 1 of 2: 6,7-dimethyl-8-ribityllumazine synthase (EC 2.5.1.78). Genes: ribH (AWB82_00787, A0A157ZKB1), ribH (AWB82_02452, A0A158AJI8)
  (2S)-2-hydroxy-3-oxobutyl phosphate + 5-amino-6-(D-ribitylamino)uracil = 6,7-dimethyl-8-(1-D-ribityl)lumazine + phosphate + 2 H2O + H(+) [RHEA:26152]

Pathway: riboflavin biosynthesis (cofactor biosynthesis) in Caballeronia glebae.
